allantoin degradation to ureidoglycolate II (ammonia producing)

Organism: Manihot esculenta
Source: CassavaCyc enzyme list, placed on PMN pathways by enzyme name (computationally predicted pathway/genome database)

Reaction steps:
1. (S)-(+)-allantoin [out] + H+ [out] => (S)-(+)-allantoin [in] + H+ [in] (TRANS-RXN0-444; location: inner membrane (sensu Gram-negative Bacteria))
   no enzyme is linked to this step in the database
2. (S)-(+)-allantoin + H2O => H+ + allantoate (EC 3.5.2.5; ALLANTOINASE-RXN)
   enzyme: allantoinase, encoded by Manes.16G026300
3. 2 H+ + allantoate + H2O => (S)-ureidoglycine + ammonium + CO2 (EC 3.5.3.9; ALLANTOATE-DEIMINASE-RXN)
   enzyme: allantoate amidohydrolase, encoded by Manes.16G050400
4. (S)-ureidoglycine + H2O => (S)-ureidoglycolate + ammonium (EC 3.5.3.26; URUR-RXN)
   enzyme: (S)-ureidoglycine aminohydrolase, encoded by Manes.01G089000

Genes (3): Manes.16G026300, Manes.16G050400, Manes.01G089000

Identifier: PWY-5698
Pathway class: Allantoin Degradation
Part of: allantoin degradation to glyoxylate II
Evidence in the reference record: experimental

Summary (from the reference record of this pathway):
Many organisms that degrade (S)-(+)-allantoin do so with the concomitant production of ammonia. There are two steps in which ammonia can form during allantoin degradation, and the first of them is the conversion of allantoate to (S)-ureidoglycolate by the enzyme allantoate amidohydrolase, which occurs via the intermediate a (-)-ureidoglycine. Other organisms can perform this conversion in a single step with production of urea (see allantoin degradation to ureidoglycolate I (urea producing)).
